One subsystem of EMBL GEMs Gordonia bronchialis DSM 43247, a genome-scale metabolic model of Gordonia bronchialis DSM 43247: 9 reactions and 9 genes.
The model file names no subsystems; reactions are grouped by the subsystem or pathway that their identifiers have in BiGG, VMH, KEGG or MetaCyc, so a group may be only a fragment of its pathway.

1. Glucose 6-phosphate dehydrogenase, EC 1.1.1.49
   D-Glucose 6-phosphate + Nicotinamide adenine dinucleotide phosphate <-> 6-phospho-D-glucono-1,5-lactone + H+ + Nicotinamide adenine dinucleotide phosphate - reduced  (cytosol)
   Genes: WP_012834169.1

2. 6-phosphogluconolactonase, EC 3.1.1.31
   6-phospho-D-glucono-1,5-lactone + H2O -> 6-Phospho-D-gluconate + H+  (cytosol)
   Genes: WP_012834167.1 or WP_083775588.1

3. Phosphogluconate dehydrogenase, EC 1.1.1.44
   6-Phospho-D-gluconate + Nicotinamide adenine dinucleotide phosphate -> CO2 + Nicotinamide adenine dinucleotide phosphate - reduced + D-Ribulose 5-phosphate  (cytosol)
   Genes: WP_012834502.1

4. Ribulose 5-phosphate 3-epimerase, EC 5.1.3.1
   D-Ribulose 5-phosphate <-> D-Xylulose 5-phosphate  (cytosol)
   Genes: WP_012834149.1

5. Transketolase, EC 2.2.1.1
   Alpha-D-Ribose 5-phosphate + D-Xylulose 5-phosphate <-> Glyceraldehyde 3-phosphate + Sedoheptulose 7-phosphate  (cytosol)
   Genes: WP_012834171.1

6. Transaldolase, EC 2.2.1.2
   Glyceraldehyde 3-phosphate + Sedoheptulose 7-phosphate <-> D-Erythrose 4-phosphate + D-Fructose 6-phosphate  (cytosol)
   Genes: WP_012834170.1

7. Transketolase, EC 2.2.1.1
   D-Erythrose 4-phosphate + D-Xylulose 5-phosphate <-> D-Fructose 6-phosphate + Glyceraldehyde 3-phosphate  (cytosol)
   Genes: WP_012834171.1

8. Ribose-5-phosphate isomerase, EC 5.3.1.6
   Alpha-D-Ribose 5-phosphate <-> D-Ribulose 5-phosphate  (cytosol)
   Genes: WP_012833851.1 or WP_012835874.1

9. Glucose 6 phosphate isomerase, EC 5.3.1.9
   D-Glucose 6-phosphate <-> Beta D glucose 6 phosphate  (cytosol)

Subsystem: Pentose phosphate pathway